Organism: Chara braunii
Source: MapMan bin assignment (PLAZA 5.0)

Subgroup 1 (1):
CBR_g36945

MapMan bin: RNA biosynthesis > transcriptional regulation > WRKY transcription factor activity
Identifier: 15.5.22
Parent bin: RNA biosynthesis > transcriptional regulation
Child terms with annotated genes: RNA biosynthesis > transcriptional regulation > WRKY transcription factor activity > transcription factor (WRKY) (1)
